A KEGG organism pathway
Organism: Olsenella sp. oral taxon 807 (Prokaryotes > Bacteria > Actinomycetota > Olsenella)
Projected from a reference pathway through KEGG orthologs, so not all of it need apply to this organism.

Genes
* ADJ70_10420: 30S ribosomal protein S1 [K02945]
* ADJ70_12880: 30S ribosomal protein S2 [K02967]
* ADJ70_10910: 30S ribosomal protein S3 [K02982]
* ADJ70_11040: 30S ribosomal protein S4 [K02986]
* ADJ70_10990: 30S ribosomal protein S5 [K02988]
* ADJ70_05955: 30S ribosomal protein S6 [K02990]
* ADJ70_10845: 30S ribosomal protein S7 [K02992]
* ADJ70_10975: 30S ribosomal protein S8 [K02994]
* ADJ70_06950: 30S ribosomal protein S9 [K02996]
* ADJ70_10855: 30S ribosomal protein S10 [K02946]
* ADJ70_11035: 30S ribosomal protein S11 [K02948]
* ADJ70_10840: 30S ribosomal protein S12 [K02950]
* ADJ70_11030: 30S ribosomal protein S13 [K02952]
* rpsN (ADJ70_10970): 30S ribosomal protein S14 [K02954]
* ADJ70_13290: 30S ribosomal protein S15 [K02956]
* ADJ70_12795: 30S ribosomal protein S16 [K02959]
* ADJ70_10925: 30S ribosomal protein S17 [K02961]
* ADJ70_05945: 30S ribosomal protein S18 [K02963]
* ADJ70_10900: 30S ribosomal protein S19 [K02965]
* ADJ70_13410: 30S ribosomal protein S20 [K02968]
* ADJ70_02100: 50S ribosomal protein L1 [K02863]
* rplB (ADJ70_10895): 50S ribosomal protein L2 [K02886]
* ADJ70_10880: 50S ribosomal protein L3 [K02906]
* ADJ70_10885: 50S ribosomal protein L4 [K02926]
* ADJ70_10965: 50S ribosomal protein L5 [K02931]
* ADJ70_10980: 50S ribosomal protein L6 [K02933]
* rplL (ADJ70_02090): 50S ribosomal protein L7/L12 [K02935]
* ADJ70_05940: 50S ribosomal protein L9 [K02939]
* ADJ70_02095: 50S ribosomal protein L10 [K02864]
* ADJ70_02105: 50S ribosomal protein L11 [K02867]
* ADJ70_06945: 50S ribosomal protein L13 [K02871]
* ADJ70_10930: 50S ribosomal protein L14 [K02874]
* ADJ70_11000: 50S ribosomal protein L15 [K02876]
* ADJ70_10915: 50S ribosomal protein L16 [K02878]
* ADJ70_11050: 50S ribosomal protein L17 [K02879]
* ADJ70_10985: 50S ribosomal protein L18 [K02881]
* ADJ70_12845: 50S ribosomal protein L19 [K02884]
* ADJ70_08920: 50S ribosomal protein L20 [K02887]
* ADJ70_12745: 50S ribosomal protein L21 [K02888]
* ADJ70_10905: 50S ribosomal protein L22 [K02890]
* ADJ70_10890: 50S ribosomal protein L23 [K02892]
* ADJ70_10935: 50S ribosomal protein L24 [K02895]
* ADJ70_12750: 50S ribosomal protein L27 [K02899]
* ADJ70_12430: 50S ribosomal protein L28 [K02902]
* ADJ70_10920: 50S ribosomal protein L29 [K02904]
* ADJ70_10995: 50S ribosomal protein L30 [K02907]
* ADJ70_03705: 50S ribosomal protein L31 [K02909]
* rpmG (ADJ70_02125): 50S ribosomal protein L33 [K02913]
* ADJ70_06090: 50S ribosomal protein L34 [K02914]
* ADJ70_08915: 50S ribosomal protein L35 [K02916]
* rpmJ (ADJ70_11025): 50S ribosomal protein L36 [K02919]
* ADJ70_04795: 16S ribosomal RNA [K01977]
* ADJ70_04785: 5S ribosomal RNA [K01985]
* ADJ70_04800: 5S ribosomal RNA [K01985]

The pathway described above: Ribosome - Olsenella sp. oral taxon 807
KEGG pathway olo03010
Class: Genetic Information Processing > Translation
